Organism: Rattus norvegicus (translated from human by orthology)

Regulation collected from pathway and interaction resources:
1. F7F6U3 activates [this gene product] [HINT, HPRD, SIGNOR, Wang; PMID 11278533, 35271311]
2. Signalling regulators without a cited paper, each activates [this gene product]: A0A0G2JXM2, A6IBW0, Cdk9, Ercc2, Gtf2h1, Gtf2h3, Nfia, Nfic, Nfix, Ssb, Ssbl1 [Wang]
3. A0A0G2JSI8 regulates transcription of [this gene product] [HTRIdb; PMID 20610535]
4. Binding partners, no direction known: A0A8I6A2X2 [HINT, HPRD, Wang; PMID 10567706, 33961781, 35271311]; A6I8T2 [HINT, Wang; PMID 26496610, 33558764, 33961781, 35271311]; A6J085 [HINT, Wang; PMID 33961781, 35271311]; A6J9I8 [HINT, SPIKE; PMID 15175163, 35271311, 17145710]; A6JAE1 [HINT, HPRD, IntAct; PMID 12737519, 14615539, 15923622, 33961781, 35271311, 16055720]; A6JCV0 [HINT, Wang; PMID 35271311, 9201987]; A6JS83 [HINT, HPRD, Wang; PMID 33558764, 35271311, 9201987]; A6JV08 [HINT, SPIKE; PMID 15175163, 35271311, 17145710]; A6K758 [HINT, Wang; PMID 33558764, 33961781, 35271311]; Cdh1 [Lit-BM-17, SPIKE; PMID 16212417, 17145710]; Chgb [HPRD, SPIKE; PMID 16169070]; F1LZN9 [HINT, HPRD, Wang; PMID 33558764, 35271311, 9201987]; Gtf2b [DIP, HINT, IntAct, Lit-BM-17; PMID 9054408, 35271311, 32814053]; Med26 [HINT, SPIKE; PMID 15175163, 21729782, 17145710]; Med9 [HINT, SPIKE; PMID 15175163, 35271311, 17145710]; Polr1e [HINT, IntAct, SPIKE; PMID 17353931, 33961781, 35271311, 17145710]; Polr2c [HINT, HPRD, Wang; PMID 10567706, 18562274, 35271311, 9201987]; Polr2f [HINT, HPRD, Wang; PMID 26496610, 27193682, 30190596, 31110295, 33335104, 33558764, 33558766, 33674783, 33707221, 33767390, 33961781, 34671025, 34675218, 34887565, 35271311, 36271492, 37165065, 9201987]; Polr2g [HINT, HPRD, Wang; PMID 10567706, 26496610, 33961781, 35271311, 9201987]; Polr2l-ps1 [HINT, HPRD, Wang; PMID 33558764, 33961781, 35271311, 9201987]; Polr2sl1 [HINT, HPRD, Wang; PMID 33558764, 33961781, 35271311, 9201987]; Polr3a [HINT, Wang; PMID 33335104, 33558764, 33558766, 33674783, 33961781, 34675218, 35271311, 37165065]; Polr3b [HINT, Wang; PMID 33558764, 33961781, 35271311]; Polr3d [HINT, Wang; PMID 33558764, 33961781, 35271311]; Polr3h [HINT, Wang; PMID 33558764, 33961781, 35271311]

Target: Polr2e
Identifier: B0BNE2
Protein name: DNA-directed RNA polymerases I, II, and III subunit RPABC1